RNA biosynthesis > RNA polymerase II-dependent transcription > transcription co-activation > SAGA complex > SPT recruitment module > component HAF/TAF1
Zostera marina, MapMan bin assignment (PLAZA 5.0)

Identifier: 15.3.4.3.3.4
Parent bin: RNA biosynthesis > RNA polymerase II-dependent transcription > transcription co-activation > SAGA complex > SPT recruitment module

Genes assigned to this bin (1):
- Zosma03g31420
